Arginine and proline metabolism - Patiria miniata (bat star)
KEGG pathway pmin00330
Organism: Patiria miniata (bat star) (Eukaryotes > Animals > other Deuterostomes > Echinoderms)
The steps and any description are KEGG's general ones. This genome's genes are matched to them by orthology.
Only part of this genome's gene assignments is listed here.
Class: Metabolism > Amino acid metabolism

Creatine pathway (module M00047, complete in this genome)
1. L-Arginine <=> Guanidinoacetate. Reaction R00565.
2. Guanidinoacetate => Creatine. S-Adenosyl-L-methionine + Guanidinoacetate <=> S-Adenosyl-L-homocysteine + Creatine (R01883, EC 2.1.1.2). Catalysed by guanidinoacetate N-methyltransferase: 119729663.
3. Creatine => Phosphocreatine. ATP + Creatine <=> ADP + Phosphocreatine (R01881, EC 2.7.3.2). Catalysed by creatine kinase: 119744432.
4. Phosphocreatine => Creatinine. Phosphocreatine <=> Creatinine + Orthophosphate (R07420). Non-enzymatic.

Further reactions
* N4-Acetylaminobutanal => 4-Acetamidobutanoate. N4-Acetylaminobutanal + NAD+ + H2O <=> 4-Acetamidobutanoate + NADH + H+ (R05050, EC 1.2.1.3). Catalysed by aldehyde dehydrogenase family 9 member A1: 119720729.
* 4-Aminobutyraldehyde => 4-Aminobutanoate. 4-Aminobutyraldehyde + NADP+ + H2O <=> 4-Aminobutanoate + NADPH + H+ (R01986, EC 1.2.1.3). Catalysed by aldehyde dehydrogenase family 9 member A1: 119720729.
* 4-Aminobutyraldehyde => 4-Aminobutanoate. 4-Aminobutyraldehyde + NAD+ + H2O <=> 4-Aminobutanoate + NADH + H+ (R02549, EC 1.2.1.3). Catalysed by aldehyde dehydrogenase family 9 member A1: 119720729.

Modules complete in this genome
* Creatine pathway (M00047)
